# Cellular respiration > oxidative phosphorylation > cytochrome c oxidase complex > accessory assembly components

Organism: Beta vulgaris subsp. vulgaris
Source: MapMan bin assignment (MapMan store resource 534)

Cellular respiration > oxidative phosphorylation > cytochrome c oxidase complex > accessory assembly components > component COX11 (1):
- bv1_001350_weum

Cellular respiration > oxidative phosphorylation > cytochrome c oxidase complex > accessory assembly components > component COX14 (2):
- bv5_116120_ztdk
- bv5_115970_gfnd

Cellular respiration > oxidative phosphorylation > cytochrome c oxidase complex > accessory assembly components > component COX15 (1):
bv2_042020_fiyw

Cellular respiration > oxidative phosphorylation > cytochrome c oxidase complex > accessory assembly components > component COX16 (1):
bv7_168890_ueuu

Cellular respiration > oxidative phosphorylation > cytochrome c oxidase complex > accessory assembly components > component COX17 (1):
- bv4_096790_spkj

Cellular respiration > oxidative phosphorylation > cytochrome c oxidase complex > accessory assembly components > membrane insertase component COX18/Oxa1 (1):
- bv5_098850_cizd

Cellular respiration > oxidative phosphorylation > cytochrome c oxidase complex > accessory assembly components > component COX19 (1):
bv9_221910_gpjx

Cellular respiration > oxidative phosphorylation > cytochrome c oxidase complex > accessory assembly components > component SURF1 (1):
- bv4_097090_qsen

Cellular respiration > oxidative phosphorylation > cytochrome c oxidase complex > accessory assembly components > metallochaperone component HCC/SCO1 (3):
bv_031980_iije, bv5_102900_mwuh, bv6_135280_rgwu

Identifier: 2.4.5.3
Parent bin: Cellular respiration > oxidative phosphorylation > cytochrome c oxidase complex
Child terms with annotated genes: Cellular respiration > oxidative phosphorylation > cytochrome c oxidase complex > accessory assembly components > component COX11 (1); Cellular respiration > oxidative phosphorylation > cytochrome c oxidase complex > accessory assembly components > component COX14 (2); Cellular respiration > oxidative phosphorylation > cytochrome c oxidase complex > accessory assembly components > component COX15 (1); Cellular respiration > oxidative phosphorylation > cytochrome c oxidase complex > accessory assembly components > component COX16 (1); Cellular respiration > oxidative phosphorylation > cytochrome c oxidase complex > accessory assembly components > component COX17 (1); Cellular respiration > oxidative phosphorylation > cytochrome c oxidase complex > accessory assembly components > membrane insertase component COX18/Oxa1 (1); Cellular respiration > oxidative phosphorylation > cytochrome c oxidase complex > accessory assembly components > component COX19 (1); Cellular respiration > oxidative phosphorylation > cytochrome c oxidase complex > accessory assembly components > component SURF1 (1); Cellular respiration > oxidative phosphorylation > cytochrome c oxidase complex > accessory assembly components > metallochaperone component HCC/SCO1 (3)
